Vibrio cholerae infection - Bison bison bison (American bison)
KEGG pathway bbis05110
Organism: Bison bison bison (American bison) (Eukaryotes > Animals > Mammals > Artiodactyla)
The steps and any description are KEGG's general ones. This genome's genes are matched to them by orthology.
Class: Human Diseases > Infectious disease: bacterial

[Interactions and regulation (reference wiring, genes placed by orthology)]
* ATP6V1A group (ATP6V1A, ATP6V1B1, ATP6V1B2, ATP6V1C2, ATP6V1C1, ATP6V1D, ATP6V1E2, ATP6V1E1, ATP6V1F, ATP6V1G3, ATP6V1G1, ATP6V0E2, ATP6V0E1, TCIRG1, ATP6V0A2, ATP6V0A1, ATP6V0A4, ATP6V0D2, ATP6V0D1, ATP6V1H, ATP6AP1, ATP6V0C, ATP6V0B, 104989294 [ATPeV1G]) activates H+ by phosphorylation.
* ERO1A activates PDIA4.
* 104989972 [GNAS]/104989974 [GNAS] activates ADCY3/ADCY9.
* KCNQ1 activates Potassium cation by phosphorylation.
* KCNQ1 activates PRKACA/PRKACB, SLC12A2 and ADCY3/ADCY9 by phosphorylation via 3',5'-Cyclic AMP.
* PRKACA/PRKACB activates ADCY3/ADCY9 by phosphorylation via 3',5'-Cyclic AMP.
* PRKACA/PRKACB activates CFTR by phosphorylation.
* CFTR activates Cl- by phosphorylation.
* SLC12A2 activates Potassium cation, Sodium cation and Cl- by phosphorylation.
* SLC12A2 activates PRKACA/PRKACB and ADCY3/ADCY9 by phosphorylation via 3',5'-Cyclic AMP.
* PRKCA activates PLCG1/PLCG2 by phosphorylation via Diacylglycerol.
* PRKCA activates ACTB/ACTG1 by phosphorylation.

[Genes]
* PLCG1 (104980493): LOW QUALITY PROTEIN: 1-phosphatidylinositol 4,5-bisphosphate phosphodiesterase gamma-1 [K01116; EC 3.1.4.11]
* ATP6V1H (104987866): V-type proton ATPase subunit H isoform X1 [K02144]
* ATP6V1A (104992453): V-type proton ATPase catalytic subunit A [K02145; EC 7.1.2.2]
* ATP6V0D2 (104993106): V-type proton ATPase subunit d 2 isoform X1 [K02146]
* ATP6V0D1 (104996696): V-type proton ATPase subunit d 1 [K02146]
* ATP6V1B1 (104980929): V-type proton ATPase subunit B, kidney isoform [K02147]
* ATP6V1B2 (104992530): V-type proton ATPase subunit B, brain isoform [K02147]
* ATP6V1C2 (104997360): LOW QUALITY PROTEIN: V-type proton ATPase subunit C 2 [K02148]
* ATP6V1C1 (105005478): V-type proton ATPase subunit C 1 [K02148]
* ATP6V1D (104993462): V-type proton ATPase subunit D [K02149]
* ATP6V1E2 (104987607): V-type proton ATPase subunit E 2 [K02150]
* ATP6V1E1 (104992256): V-type proton ATPase subunit E 1 [K02150]
* ATP6V1F (104982341): V-type proton ATPase subunit F [K02151]
* ATP6V1G3 (104981841): V-type proton ATPase subunit G 3 [K02152]
* ATP6V1G1 (104985130): V-type proton ATPase subunit G 1 [K02152]
* 104989294: V-type H+-transporting ATPase subunit G [K02152]
* ATP6V0E2 (104991418): V-type proton ATPase subunit e 2 [K02153]
* ATP6V0E1 (104996905): V-type proton ATPase subunit e 1 [K02153]
* TCIRG1 (104986947): V-type proton ATPase 116 kDa subunit a isoform 3 isoform X1 [K02154]
* ATP6V0A2 (104989667): LOW QUALITY PROTEIN: V-type proton ATPase 116 kDa subunit a isoform 2 [K02154]
* ATP6V0A1 (104990784): V-type proton ATPase 116 kDa subunit a isoform 1 [K02154]
* ATP6V0A4 (104999362): V-type proton ATPase 116 kDa subunit a isoform 4 [K02154]
* ATP6V0C (104998272): V-type proton ATPase 16 kDa proteolipid subunit [K02155]
* PRKCA (105000525): protein kinase C alpha type [K02677; EC 2.7.11.13]
* ATP6V0B (105004850): V-type proton ATPase 21 kDa proteolipid subunit [K03661]
* ATP6AP1 (104993953): V-type proton ATPase subunit S1 [K03662]
* PRKACA (104999887): cAMP-dependent protein kinase catalytic subunit alpha [K04345; EC 2.7.11.11]
* PRKACB (105003252): cAMP-dependent protein kinase catalytic subunit beta isoform X1 [K04345; EC 2.7.11.11]
* 104989972: guanine nucleotide-binding protein G(s) subunit alpha isoforms short isoform X1 [K04632]
* 104989974: neuroendocrine secretory protein 55 [K04632]
* KCNQ1 (104987042): potassium voltage-gated channel KQT-like subfamily member 1 [K04926]
* CFTR (104981947): cystic fibrosis transmembrane conductance regulator [K05031; EC 5.6.1.6]
* ACTB (104992781): actin, cytoplasmic 1 [K05692]
* ACTG1 (105000428): LOW QUALITY PROTEIN: actin, cytoplasmic 2 [K05692]
* TJP1 (104990931): tight junction protein ZO-1 isoform X1 [K05701]
* PLCG2 (104996518): 1-phosphatidylinositol 4,5-bisphosphate phosphodiesterase gamma-2 isoform X1 [K05859; EC 3.1.4.11]
* TJP2 (105003472): tight junction protein 2 [K06098]
* SEC61G (104990112): protein transport protein Sec61 subunit gamma [K07342]
* 104982952: ADP-ribosylation factor 2 [K07937]
* ARF1 (104993833): ADP-ribosylation factor 1 [K07937]
* ADCY3 (104989034): adenylate cyclase type 3 [K08043; EC 4.6.1.1]
* ADCY9 (104988909): adenylate cyclase type 9 [K08049; EC 4.6.1.1]
* SEC61B (104993682): protein transport protein Sec61 subunit beta [K09481]
* 104996344: protein transport protein SEC61 subunit beta [K09481]
* PDIA4 (104991425): protein disulfide-isomerase A4 [K09582; EC 5.3.4.1]
* KDELR3 (104992285): ER lumen protein retaining receptor [K10949]
* KDELR2 (104992795): ER lumen protein retaining receptor [K10949]
* KDELR1 (104995609): ER lumen protein retaining receptor [K10949]
* ERO1A (104984731): ERO1-like protein alpha [K10950; EC 1.8.4.-]
* SLC12A2 (104993204): solute carrier family 12 member 2 [K10951]
* SEC61A1 (104983375): protein transport protein Sec61 subunit alpha isoform 1 [K10956]
* SEC61A2 (104998764): protein transport protein Sec61 subunit alpha isoform 2 isoform X1 [K10956]
